Glycine cleavage in Oceanicoccus sagamiensis NBRC 107125

Genome GCF_002117105.1 (Gammaproteobacteria); 5 of 5 orthologous groups present.

- GcvP1, Glycine cleavage system protein P (pyridoxal-binding), N-terminal domain (COG0403; EC 1.4.4.2): BST96_RS01625 (WP_085757007.1, 962 aa)
- GcvP2, Glycine cleavage system protein P (pyridoxal-binding), C-terminal domain (COG1003; EC 1.4.4.2): BST96_RS01625 (WP_085757007.1, 962 aa)
- GcvT, Glycine cleavage system protein T (aminomethyltransferase) (COG0404; EC 2.1.2.10): BST96_RS00205 (WP_085756758.1, 401 aa), BST96_RS01620 (WP_085757006.1, 375 aa), BST96_RS06700 (WP_085757952.1, 665 aa), BST96_RS18465 (WP_085760106.1, 406 aa), BST96_RS18730 (WP_085760153.1, 399 aa)
- GcvH, Glycine cleavage system protein H (lipoate-binding) (COG0509): BST96_RS05880 (WP_085757802.1, 129 aa)
- Lpd, Dihydrolipoyl dehydrogenase (COG1249; EC 1.8.1.4): BST96_RS05755 (WP_240554904.1, 626 aa), BST96_RS16910 (WP_085759829.1, 471 aa), BST96_RS19665 (WP_085760324.1, 479 aa), BST96_RS20065 (WP_157118025.1, 453 aa), BST96_RS21150 (WP_240554849.1, 265 aa), BST96_RS21155 (WP_240554850.1, 200 aa)
